Selenocysteinyl-tRNA(Sec) biosynthesis in Nostocoides australiense Ben110

Class: Aminoacyl-tRNA biosynthesis. Proteins placed by automatic annotation (unreviewed entries).

Sub-pathway: L-seryl-tRNA(Sec) from L-serine and tRNA(Sec)
Step 1 of 1: serine--tRNA ligase (EC 6.1.1.11). Genes: serS (BN11_320002, W6JX99)
  tRNA(Sec) + L-serine + ATP = L-seryl-tRNA(Sec) + AMP + diphosphate + H(+) [RHEA:42580]
  tRNA(Ser) + L-serine + ATP = L-seryl-tRNA(Ser) + AMP + diphosphate + H(+) [RHEA:12292]
